Polypeptide chain elongation in Parathermosynechococcus lividus PCC 6715

Class: Protein biosynthesis. Proteins placed by automatic annotation (unreviewed entries).

Other members. Genes: efp (BRW62_06810, A0A2D2Q1U9)
